# Chromatin organisation > post-translational histone modification > histone lysine methylation > class-I histone methyltransferase activities > PRC2 histone methylation complex > associated protein factors > PRC2-VRN-interacting factor (VIN3/VEL)

Organism: Aquilegia oxysepala
Source: MapMan bin assignment (PLAZA 5.0)

Genes assigned to this bin (4):
Aqoxy6G00855 Aqoxy7G01821 Aqoxy7G02330 Aqoxy7G03028

Identifier: 12.3.3.2.1.2.2
Parent bin: Chromatin organisation > post-translational histone modification > histone lysine methylation > class-I histone methyltransferase activities > PRC2 histone methylation complex > associated protein factors
